AGORA2 Fusobacterium nucleatum subsp animalis 11 3 2: Inositol phosphate metabolism
Organism: Fusobacterium nucleatum subsp animalis 11 3 2
6 reactions and 8 genes.

reaction | equation | compartment | EC | gene rule | PMID
DKDID2: D-2,3-Dikety 4-deoxy-epi-inisitol dehydratase | D-2,3-Diketo 4-deoxy-epi-inositol + H2O → 5-Deoxy glucuronic acid + H+ | cytosol | 3.7.1.22 | HMPREF0401_RS09630 | -
5DGCLURI: 5-deoxy-glucuronate isomerase (EC 5.3.1.-) | 5-Deoxy glucuronic acid ⇌ 2-deoxy-5-keto-D-gluconic acid | cytosol | 5.3.1.30 | HMPREF0401_RS05340 | -
D5KGK: 2-Deoxy-5-Keto-D-gluconate kinase | ATP + 2-deoxy-5-keto-D-gluconic acid → ADP + 6-phosphonato-5-dehydro-2-deoxy-D-gluconate(3-) + H+ | cytosol | 2.7.1.92 | unknown gene and HMPREF0401_RS05340 | -
MI145PK: Inositol-1, 4, 5-Trisphosphate 3-Kinase | ATP + 1D-myo-inositol 1,4,5-trisphosphate(6-) → ADP + H+ + 1D-myo-inositol 1,3,4,5-tetrakisphosphate(8-) | cytosol | - | lpxK [WP_008691763.1] or HMPREF0401_RS10965 | -
MINOHPPH: myo-Inositol-hexakisphosphate 6-phosphohydrolase | H2O + myo-inositol hexakisphosphate(12-) ⇌ myo-inositol 1,3,4,5,6-pentakisphosphate(10-) + phosphate | cytosol | - | HMPREF0401_RS10365 or HMPREF0401_RS01615 or WP_008694712.1 | -
PMIPPT: ATP:1-phosphatidyl-1D-myo-inositol-4-phosphate 5-phosphotransferase | ATP + 1-phosphatidyl-1D-myo-inositol 4-phosphate(3-) ⇌ ADP + H+ + phosphatidylinositol 4,5-bisphosphate | cytosol | - | RO08_RS05890 [WP_008691571.1] | -

Genes: HMPREF0401_RS05340, HMPREF0401_RS09630, lpxK, HMPREF0401_RS10965, HMPREF0401_RS10365, HMPREF0401_RS01615, WP_008694712.1, RO08_RS05890